Hopanoid biosynthesis in Paraburkholderia largidicola

Class: Secondary metabolite biosynthesis. Proteins placed by automatic annotation (unreviewed entries).

Other members. Genes: shc (PPGU16_48740, A0A7I8BSP8)
